N(7)-methylguanine-tRNA biosynthesis in Cryptosporidium muris RN66

Class: tRNA modification. Proteins placed by automatic annotation (unreviewed entries).

Member: tRNA (guanine(46)-N(7))-methyltransferase (EC 2.1.1.33). Genes: CMU_006740 (B6AHQ6)
  guanosine(46) in tRNA + S-adenosyl-L-methionine = N(7)-methylguanosine(46) in tRNA + S-adenosyl-L-homocysteine [RHEA:42708]
